MapMan bin: RNA processing > organelle machinery > RNA modification > C-to-U RNA editing > PPR-type RNA editing factor activities > RNA editing factor (MEF11)
Species: Ananas comosus
Database: MapMan bin assignment (PLAZA 5.0)
Identifier: 16.11.3.3.4.9
Parent bin: RNA processing > organelle machinery > RNA modification > C-to-U RNA editing > PPR-type RNA editing factor activities

Genes assigned to this bin (1):
- LOC109718117 (pentatricopeptide repeat-containing protein At4g14850)
